One subsystem of EMBL GEMs Planktothrix paucivesiculata PCC 9631, a genome-scale metabolic model of Planktothrix paucivesiculata PCC 9631: 6 reactions and 2 genes.
The model file names no subsystems; reactions are grouped by the subsystem or pathway that their identifiers have in BiGG, VMH, KEGG or MetaCyc, so a group may be only a fragment of its pathway.

reaction | equation | compartment | EC | gene rule | PMID
4 hydroxybenzoate NADPHoxygen oxidoreductase  3 hydroxylating | 4-Hydroxybenzoate + H+ + NADPH + O2 => H2O + NADP+ + 3,4-Dihydroxybenzoate | cytosol | 1.14.13.33 | - | -
Protocatechuate 3 4 dioxygenase | O2 + 3,4-Dihydroxybenzoate => 2 H+ + Cis,cis-Butadiene-1,2,4-tricarboxylate | cytosol | 1.13.11.3 | - | -
MUCCY kt | H+ + Cis,cis-Butadiene-1,2,4-tricarboxylate => 4-Carboxymuconolactone | cytosol | 5.5.1.2 | - | -
4CMLCL kt | H+ + 4-Carboxymuconolactone => CO2 + 5-Oxo-4,5-dihydrofuran-2-acetate | cytosol | 4.1.1.44 | - | -
3-oxoadipate enol-lactone hydrolase | H2O + 5-Oxo-4,5-dihydrofuran-2-acetate => H+ + 3-Oxoadipate | cytosol | 3.1.1.24 | WP_083617864.1 or WP_083624789.1 | -
3-oxoadipate CoA-transferase | Succinyl-CoA + 3-Oxoadipate => 3-Oxoadipyl-CoA + Succinate | cytosol | 2.8.3.6 | - | -

Genes: WP_083617864.1, WP_083624789.1

Subsystem: Aromatic Compounds Degradation, B Ketoadipate pathway